IMP biosynthesis via salvage pathway in Propithecus coquereli

Class: Purine metabolism. Proteins placed by automatic annotation (unreviewed entries).

Sub-pathway: IMP from AMP
Step 1 of 1: AMP deaminase (EC 3.5.4.6). Genes: ENSPCOG00000013660.1 (A0A2K6EUS6), ENSPCOG00000020497.1 (A0A2K6FTR1), ENSPCOG00000027950.1 (A0A2K6GW06)
  AMP + H2O + H(+) = IMP + NH4(+) [RHEA:14777]

Sub-pathway: IMP from hypoxanthine
Step 1 of 1: hypoxanthine phosphoribosyltransferase (EC 2.4.2.8). Genes: ENSPCOG00000021723.1 (A0A2K6FZY7)
  IMP + diphosphate = hypoxanthine + 5-phospho-alpha-D-ribose 1-diphosphate [RHEA:17973]
Step 1 of 1: hypoxanthine phosphoribosyltransferase (EC 2.4.2.8). Genes: ENSPCOG00000025584.1 (A0A2K6GJP2)
  IMP + diphosphate = hypoxanthine + 5-phospho-alpha-D-ribose 1-diphosphate [RHEA:17973]
  GMP + diphosphate = guanine + 5-phospho-alpha-D-ribose 1-diphosphate [RHEA:25424]
Step 1 of 1: hypoxanthine phosphoribosyltransferase (EC 2.4.2.8). Genes: ENSPCOG00000025584.1 (A0A2K6GJP9)
  GMP + diphosphate = guanine + 5-phospho-alpha-D-ribose 1-diphosphate [RHEA:25424]
  IMP + diphosphate = hypoxanthine + 5-phospho-alpha-D-ribose 1-diphosphate [RHEA:17973]
